PpGpp biosynthesis in Ruminiclostridium herbifermentans

Class: Purine metabolism. Proteins placed by automatic annotation (unreviewed entries).

Sub-pathway: ppGpp from GTP
Step 1 of 2: GTP diphosphokinase (EC 2.7.6.5). Genes: EHE19_011630 (A0A4U7J9I9)
  GTP + ATP = guanosine 3'-diphosphate 5'-triphosphate + AMP [RHEA:22088]

Not placed at a step:
Other members. Genes: EHE19_002320 (A0A4U7JF59)
